Organism: Mus musculus (translated from human by orthology)
Modification: phosphorylation

Substrates and sites (the sources may list a subunit or partner of the modifying enzyme):
1. Tp53: Ser18 [HPRD, PhosphoSite, REACH, RLIMS-P, Reactome, SIGNOR, phosphoELM; PMID 12914926, 16600182, 17712528]
2. Trp53: Ser18 [HPRD, PhosphoSite, REACH, RLIMS-P, Reactome, SIGNOR, phosphoELM; PMID 12914926, 16600182, 17712528]

Enzyme: Trp53rkb